Organism: Capsicum annuum
Source: MapMan bin assignment (PLAZA 5.0)

Genes assigned to this bin (3):
- CAN.G1006.13
- CAN.G369.6
- CAN.G1754.1

MapMan bin: Cytoskeleton organisation > microfilament network > myosin microfilament-based motor protein activities > myosin adaptor protein (MadA)
Identifier: 20.2.4.4
Parent bin: Cytoskeleton organisation > microfilament network > myosin microfilament-based motor protein activities
